One subsystem of KBase model GCF_000166095.1, a genome-scale metabolic model of Methanothermus fervidus DSM 2088: 9 reactions and 5 genes.
The model file names no subsystems; reactions are grouped by the subsystem or pathway that their identifiers have in BiGG, VMH, KEGG or MetaCyc, so a group may be only a fragment of its pathway.

reaction | equation | compartment | EC | gene rule | PMID
S-methyl-5'-thioadenosine:phosphate S-methyl-5-thio-alpha-D-ribosyl-transferase | Phosphate + 5-Methylthioadenosine <-> Adenine + methylthioribose-1-phosphate | cytosol | 2.4.2.28 | mtnP [MFER_RS02485] | -
5-Methylthio-5-deoxy-D-ribose-1-phosphate ketol-isomerase | methylthioribose-1-phosphate <-> methylthioribulose-1-phosphate | cytosol | 5.3.1.23 | mtnA [MFER_RS06080] | -
S-Adenosyl-L-homocysteine hydrolase | H2O + S-Adenosyl-homocysteine <-> Homocysteine + Adenosine | cytosol | 3.3.1.1 | ahcY [MFER_RS04925] | -
5-Methyltetrahydropteroyltri-L-glutamate:L-homocysteine S-methyltransferase | Homocysteine + 5-Methyltetrahydropteroyltri-L-glutamate <-> L-Methionine + Tetrahydropteroyltri-L-glutamate | cytosol | 2.1.1.14 | MFER_RS01310 | -
ATP:L-methionine S-adenosyltransferase | H2O + ATP + L-Methionine -> Phosphate + PPi + S-Adenosyl-L-methionine + H+ | cytosol | 2.5.1.6 | MFER_RS05720 | -
L-Cysteine hydrogen-sulfide-lyase (deaminating; pyruvate-forming) | NH3 + Pyruvate + H+ + H2S -> H2O + L-Cysteine | cytosol | 4.1.99.1, 4.4.1.1, 4.4.1.28 | - | -
Succinyl-CoA:L-homoserine O-succinyltransferase | Succinyl-CoA + L-Homoserine -> CoA + O-Succinyl-L-homoserine | cytosol | 2.3.1.46 | - | -
O-Succinyl-L-homoserine succinate-lyase (deaminating; 2-oxobutanoate-forming) | H2O + O-Succinyl-L-homoserine -> NH3 + Succinate + H+ + 2-Oxobutyrate | cytosol | 2.5.1.48, 4.3.1.- | - | -
O4-succinyl-L-homoserine:hydrogen sulfide S-(3-amino-3-carboxypropyl)transferase | H2S + O-Succinyl-L-homoserine -> Succinate + Homocysteine | cytosol | 2.5.1.-, 2.5.1.48 | - | -

Subsystem: Cysteine and methionine metabolism